Pyrimidine metabolism - Corynebacterium wankanglinii
KEGG pathway cwk00240
Organism: Corynebacterium wankanglinii (Prokaryotes > Bacteria > Actinomycetota > Corynebacterium)
Projected from a reference pathway through KEGG orthologs, so not all of it need apply to this organism.
Class: Metabolism > Nucleotide metabolism

## Pyrimidine deoxyribonucleotide biosynthesis, UDP => dTTP (module M00938, complete in this genome)
1) UDP => dUDP. dUDP + Thioredoxin disulfide + H2O <=> Thioredoxin + UDP (R02018, EC 1.17.4.1). Catalysed by ribonucleoside-diphosphate reductase alpha chain: nrdE (IA203_09725); ribonucleoside-diphosphate reductase beta chain: nrdF (IA203_09715).
2) dUDP <=> dUTP. ATP + dUDP <=> ADP + dUTP (R02331, EC 2.7.4.6). Catalysed by nucleoside-diphosphate kinase: ndk (IA203_09330).
3) dUTP => dUMP. dUTP + H2O <=> dUMP + Diphosphate (R02100, EC 3.6.1.23). Catalysed by dUTP diphosphatase: dut (IA203_07290).
4) dUMP => dTMP. dUMP + 5,10-Methylenetetrahydrofolate <=> Dihydrofolate + dTMP (R02101, EC 2.1.1.45). Catalysed by thymidylate synthase: IA203_03840. Alternatively: 5,10-Methylenetetrahydrofolate + dUMP + NADPH + H+ <=> Tetrahydrofolate + dTMP + NADP+ (R06613, EC 2.1.1.148). Catalysed by thymidylate synthase (FAD): IA203_07570.
5) dTMP => dTDP. ATP + dTMP <=> ADP + dTDP (R02094, EC 2.7.4.9). Catalysed by dTMP kinase: IA203_03155.
6) dTDP <=> dTTP. ATP + dTDP <=> ADP + dTTP (R02093, EC 2.7.4.6). Catalysed by nucleoside-diphosphate kinase: ndk.

## Deoxyribonucleotide biosynthesis, ADP/GDP/CDP/UDP => dATP/dGTP/dCTP/dUTP (module M00053, complete in this genome)
1) ADP => dADP. dADP + Thioredoxin disulfide + H2O <=> Thioredoxin + ADP (R02017, EC 1.17.4.1). Catalysed by ribonucleoside-diphosphate reductase alpha chain: nrdE; ribonucleoside-diphosphate reductase beta chain: nrdF.
2) dADP => dATP. ATP + dADP <=> ADP + dATP (R01137, EC 2.7.4.6). Catalysed by nucleoside-diphosphate kinase: ndk.
3) New starting compound: GDP => dGDP. dGDP + Thioredoxin disulfide + H2O <=> GDP + Thioredoxin (R02019, EC 1.17.4.1). Catalysed by ribonucleoside-diphosphate reductase alpha chain: nrdE; ribonucleoside-diphosphate reductase beta chain: nrdF.
4) dGDP => dGTP. ATP + dGDP <=> ADP + dGTP (R01857, EC 2.7.4.6). Catalysed by nucleoside-diphosphate kinase: ndk.
5) New starting compound: CDP => dCDP. dCDP + Thioredoxin disulfide + H2O <=> Thioredoxin + CDP (R02024, EC 1.17.4.1). Catalysed by ribonucleoside-diphosphate reductase alpha chain: nrdE; ribonucleoside-diphosphate reductase beta chain: nrdF.
6) dCDP <=> dCTP. ATP + dCDP <=> ADP + dCTP (R02326, EC 2.7.4.6). Catalysed by nucleoside-diphosphate kinase: ndk.
7) New starting compound: UDP => dUDP. Reaction R02018 (nrdE, nrdF), as in step 1 of module M00938.
8) dUDP <=> dUTP. Reaction R02331 (ndk), as in step 2 of module M00938.

## Pyrimidine ribonucleotide biosynthesis, UMP => UDP/UTP,CDP/CTP (module M00052, partly present)
1) UMP <=> UDP. ATP + UMP <=> ADP + UDP (R00158, EC 2.7.4.22). Catalysed by uridylate kinase: IA203_07795.
2) UDP <=> UTP. ATP + UDP <=> ADP + UTP (R00156, EC 2.7.4.6). Catalysed by nucleoside-diphosphate kinase: ndk.
3) UTP => CTP. Reaction R00571 or R00573. No gene is listed for this step.
4) CTP <=> CDP. ATP + CDP <=> ADP + CTP (R00570, EC 2.7.4.6). Catalysed by nucleoside-diphosphate kinase: ndk.

## Further reactions
  L-Glutamine => Carbamoyl phosphate. 2 ATP + L-Glutamine + HCO3- + H2O <=> 2 ADP + Orthophosphate + L-Glutamate + Carbamoyl phosphate (R00575, EC 6.3.5.5). Catalysed by carbamoyl-phosphate synthase large subunit: carB (IA203_06955); carbamoyl-phosphate synthase small subunit: carA (IA203_06960).
  Carbamoyl phosphate => N-Carbamoyl-L-aspartate. Carbamoyl phosphate + L-Aspartate <=> Orthophosphate + N-Carbamoyl-L-aspartate (R01397, EC 2.1.3.2). Catalysed by aspartate carbamoyltransferase catalytic subunit: IA203_06970.
  (S)-Dihydroorotate <=> Orotate. (S)-Dihydroorotate + Quinone <=> Orotate + Hydroquinone (R01868, EC 1.3.5.2). Catalysed by dihydroorotate dehydrogenase: IA203_06605.
  Orotidine 5'-phosphate => UMP. Orotidine 5'-phosphate <=> UMP + CO2 (R00965, EC 4.1.1.23). Catalysed by orotidine-5'-phosphate decarboxylase: pyrF (IA203_06950).
  Uracil => UMP. UMP + Diphosphate <=> Uracil + 5-Phospho-alpha-D-ribose 1-diphosphate (R00966, EC 2.4.2.9). Catalysed by uracil phosphoribosyltransferase: upp (IA203_02955); pyrimidine operon attenuation protein / uracil phosphoribosyltransferase: pyrR (IA203_06975).
  UMP => Uridine. UMP + H2O <=> Uridine + Orthophosphate (R00963, EC 3.1.3.5). Catalysed by 5'-nucleotidase: IA203_04815, IA203_07115; 5'-nucleotidase: IA203_08600.
  Uridine => Uracil. Uridine + H2O <=> Uracil + D-Ribose (R01080, EC 3.2.2.3). Catalysed by inosine/uridine nucleosidase: IA203_08640.
  dUMP => dUDP. ATP + dUMP <=> ADP + dUDP (R02098, EC 2.7.4.9). Catalysed by dTMP kinase: IA203_03155.
  dUMP => Deoxyuridine. dUMP + H2O <=> Deoxyuridine + Orthophosphate (R02102, EC 3.1.3.5). Catalysed by 5'-nucleotidase: IA203_04815, IA203_07115; 5'-nucleotidase: IA203_08600.
  dTMP => Thymidine. dTMP + H2O <=> Thymidine + Orthophosphate (R01569, EC 3.1.3.5). Catalysed by 5'-nucleotidase: IA203_04815, IA203_07115; 5'-nucleotidase: IA203_08600.
  dTTP => dTMP. dTTP + H2O <=> dTMP + Diphosphate (R11323, EC 3.6.1.-). Catalysed by nucleoside triphosphate pyrophosphatase: maf (IA203_03025).
  UTP => UMP. UTP + H2O <=> UMP + Diphosphate (R00662, EC 3.6.1.-). Catalysed by nucleoside triphosphate pyrophosphatase: maf.
  CTP => CMP. CTP + H2O <=> CMP + Diphosphate (R00515, EC 3.6.1.-). Catalysed by nucleoside triphosphate pyrophosphatase: maf.
  CMP => Cytidine. CMP + H2O <=> Cytidine + Orthophosphate (R00511, EC 3.1.3.5). Catalysed by 5'-nucleotidase: IA203_04815, IA203_07115; 5'-nucleotidase: IA203_08600.
  CMP <=> CDP. ATP + CMP <=> ADP + CDP (R00512, EC 2.7.4.25). Catalysed by CMP/dCMP kinase: IA203_06285.
  dCMP => Deoxycytidine. dCMP + H2O <=> Deoxycytidine + Orthophosphate (R01664, EC 3.1.3.5). Catalysed by 5'-nucleotidase: IA203_04815, IA203_07115; 5'-nucleotidase: IA203_08600.
  dCMP <=> dCDP. ATP + dCMP <=> ADP + dCDP (R01665, EC 2.7.4.25). Catalysed by CMP/dCMP kinase: IA203_06285.
  2'-Deoxy-5-hydroxymethylcytidine-5'-diphosphate => 2'-Deoxy-5-hydroxymethylcytidine-5'-triphosphate. 2'-Deoxy-5-hydroxymethylcytidine-5'-diphosphate + ATP <=> 2'-Deoxy-5-hydroxymethylcytidine-5'-triphosphate + ADP (R00139, EC 2.7.4.6). Catalysed by nucleoside-diphosphate kinase: ndk.

## Modules complete in this genome
  Deoxyribonucleotide biosynthesis, ADP/GDP/CDP/UDP => dATP/dGTP/dCTP/dUTP (M00053)
  Pyrimidine deoxyribonucleotide biosynthesis, UDP => dTTP (M00938)
